One subsystem of AGORA2 Escherichia coli ERR2221113, a genome-scale metabolic model of Escherichia coli ERR2221113, version 2.01: 4 reactions and 3 genes.

1. Dimethylallyltranstransferase, EC 2.5.1.1
   Dimethylallyl diphosphate + Isopentenyl diphosphate → Geranyl diphosphate + Diphosphate  (cytosol)
   Genes: unknown gene and ERR2221113.contigs.RAST.CDS.2067 and ERR2221113.contigs.RAST.CDS.1650 and unknown gene

2. Geranyltranstransferase, EC 2.5.1.10
   Geranyl diphosphate + Isopentenyl diphosphate → Farnesyl diphosphate + Diphosphate  (cytosol)
   Genes: unknown gene and ERR2221113.contigs.RAST.CDS.2067 and unknown gene and ERR2221113.contigs.RAST.CDS.1650

3. Farnesyltranstransferase, EC 2.5.1.29
   Farnesyl diphosphate + Isopentenyl diphosphate → 2-trans,6-trans,10-trans-geranylgeranyl diphosphate(3-) + Diphosphate  (cytosol)
   Genes: ERR2221113.contigs.RAST.CDS.2067

4. Farnesyltranstransferase (Trans, Trans, Cis-Geranylgeranyl Diphosphate-Generating), EC 2.5.1.-
   Farnesyl diphosphate + Isopentenyl diphosphate → Diphosphate + trans,trans,cis-Geranylgeranyl diphosphate  (cytosol)
   Genes: ERR2221113.contigs.RAST.CDS.4822

Subsystem: Cholesterol metabolism